Protein neddylation in Thalassarche chlororhynchos

Class: Protein modification. Proteins placed by automatic annotation (unreviewed entries).

Other members. Genes: Nae1 (THACHL_R03481, A0A7L3JPE6)
